RNA processing > pre-mRNA splicing > U2-type-intron-specific major spliceosome > U2 small nuclear ribonucleoprotein particle (snRNP) > splicing factor 3A complex
Setaria viridis, MapMan bin assignment (PLAZA 5.0)

Identifier: 16.2.1.2.3
Parent bin: RNA processing > pre-mRNA splicing > U2-type-intron-specific major spliceosome > U2 small nuclear ribonucleoprotein particle (snRNP)
Child terms with annotated genes: RNA processing > pre-mRNA splicing > U2-type-intron-specific major spliceosome > U2 small nuclear ribonucleoprotein particle (snRNP) > splicing factor 3A complex > component SF3A1 (1); RNA processing > pre-mRNA splicing > U2-type-intron-specific major spliceosome > U2 small nuclear ribonucleoprotein particle (snRNP) > splicing factor 3A complex > component SF3A2 (1); RNA processing > pre-mRNA splicing > U2-type-intron-specific major spliceosome > U2 small nuclear ribonucleoprotein particle (snRNP) > splicing factor 3A complex > component SF3A3 (1)

RNA processing > pre-mRNA splicing > U2-type-intron-specific major spliceosome > U2 small nuclear ribonucleoprotein particle (snRNP) > splicing factor 3A complex > component SF3A1 (1):
LOC117857109

RNA processing > pre-mRNA splicing > U2-type-intron-specific major spliceosome > U2 small nuclear ribonucleoprotein particle (snRNP) > splicing factor 3A complex > component SF3A2 (1):
- LOC117838702 (uncharacterized LOC117838702)

RNA processing > pre-mRNA splicing > U2-type-intron-specific major spliceosome > U2 small nuclear ribonucleoprotein particle (snRNP) > splicing factor 3A complex > component SF3A3 (1):
LOC117859226
